IMP biosynthesis via de novo pathway in Fuscibacter oryzae

Class: Purine metabolism. Proteins placed by automatic annotation (unreviewed entries).

Sub-pathway: IMP from 5-formamido-1-(5-phospho-D-ribosyl)imidazole-4-carboxamide
Step 1 of 1: IMP cyclohydrolase (EC 3.5.4.10); phosphoribosylaminoimidazolecarboxamide formyltransferase (EC 2.1.2.3). Genes: purH (JI744_16045, A0A8J7MW19)
  IMP + H2O = 5-formamido-1-(5-phospho-D-ribosyl)imidazole-4-carboxamide [RHEA:18445]
  (6R)-10-formyltetrahydrofolate + 5-amino-1-(5-phospho-beta-D-ribosyl)imidazole-4-carboxamide = 5-formamido-1-(5-phospho-D-ribosyl)imidazole-4-carboxamide + (6S)-5,6,7,8-tetrahydrofolate [RHEA:22192]

Sub-pathway: N(1)-(5-phospho-D-ribosyl)glycinamide from 5-phospho-alpha-D-ribose 1-diphosphate
Step 1 of 2: amidophosphoribosyltransferase (EC 2.4.2.14). Genes: purF (JI744_06255, A0A8J7MNW6)
  5-phospho-beta-D-ribosylamine + L-glutamate + diphosphate = 5-phospho-alpha-D-ribose 1-diphosphate + L-glutamine + H2O [RHEA:14905]
Step 2 of 2: phosphoribosylamine--glycine ligase (EC 6.3.4.13). Genes: purD (JI744_11345, A0A8J7MW15)
  5-phospho-beta-D-ribosylamine + glycine + ATP = N(1)-(5-phospho-beta-D-ribosyl)glycinamide + ADP + phosphate + H(+) [RHEA:17453]

Sub-pathway: N(2)-formyl-N(1)-(5-phospho-D-ribosyl)glycinamide from N(1)-(5-phospho-D-ribosyl)glycinamide (10-formyl THF route)
Step 1 of 1: phosphoribosylglycinamide formyltransferase 1 (EC 2.1.2.2). Genes: purN (JI744_11085, A0A8J7MPD8)
  N(1)-(5-phospho-beta-D-ribosyl)glycinamide + (6R)-10-formyltetrahydrofolate = N(2)-formyl-N(1)-(5-phospho-beta-D-ribosyl)glycinamide + (6S)-5,6,7,8-tetrahydrofolate + H(+) [RHEA:15053]

Sub-pathway: 5-amino-1-(5-phospho-D-ribosyl)imidazole from N(2)-formyl-N(1)-(5-phospho-D-ribosyl)glycinamide
Step 1 of 2: phosphoribosylformylglycinamidine synthase (EC 6.3.5.3). Genes: purL (JI744_07550, A0A8J7MQA8), purS (JI744_10500, A0A8J7MVU2)
  N(2)-formyl-N(1)-(5-phospho-beta-D-ribosyl)glycinamide + L-glutamine + ATP + H2O = 2-formamido-N(1)-(5-O-phospho-beta-D-ribosyl)acetamidine + L-glutamate + ADP + phosphate + H(+) [RHEA:17129]
Step 1 of 2: phosphoribosylformylglycinamidine synthase (EC 6.3.5.3); glutaminase (EC 3.5.1.2). Genes: purQ (JI744_03420, A0A8J7MMX2)
  N(2)-formyl-N(1)-(5-phospho-beta-D-ribosyl)glycinamide + L-glutamine + ATP + H2O = 2-formamido-N(1)-(5-O-phospho-beta-D-ribosyl)acetamidine + L-glutamate + ADP + phosphate + H(+) [RHEA:17129]
  L-glutamine + H2O = L-glutamate + NH4(+) [RHEA:15889]
Step 2 of 2: phosphoribosylformylglycinamidine cyclo-ligase (EC 6.3.3.1). Genes: purM (JI744_11090, A0A8J7SVH1)
  2-formamido-N(1)-(5-O-phospho-beta-D-ribosyl)acetamidine + ATP = 5-amino-1-(5-phospho-beta-D-ribosyl)imidazole + ADP + phosphate + H(+) [RHEA:23032]

Sub-pathway: 5-amino-1-(5-phospho-D-ribosyl)imidazole-4-carboxylate from 5-amino-1-(5-phospho-D-ribosyl)imidazole (N5-CAIR route)
Step 1 of 2: 5-(carboxyamino)imidazole ribonucleotide synthase (EC 6.3.4.18). Genes: purK (JI744_02365, A0A8J7MLF7)
  5-amino-1-(5-phospho-beta-D-ribosyl)imidazole + hydrogencarbonate + ATP = 5-carboxyamino-1-(5-phospho-D-ribosyl)imidazole + ADP + phosphate + 2 H(+) [RHEA:19317]
Step 2 of 2: 5-(carboxyamino)imidazole ribonucleotide mutase (EC 5.4.99.18). Genes: purE (JI744_02360, A0A8J7MQ94)
  5-carboxyamino-1-(5-phospho-D-ribosyl)imidazole + H(+) = 5-amino-1-(5-phospho-D-ribosyl)imidazole-4-carboxylate [RHEA:13193]

Sub-pathway: 5-amino-1-(5-phospho-D-ribosyl)imidazole-4-carboxamide from 5-amino-1-(5-phospho-D-ribosyl)imidazole-4-carboxylate
Step 1 of 2: phosphoribosylaminoimidazolesuccinocarboxamide synthase (EC 6.3.2.6). Genes: purC (JI744_01300, A0A8J7MPL1), purC (JI744_10505, A0A8J7STH1)
  5-amino-1-(5-phospho-D-ribosyl)imidazole-4-carboxylate + L-aspartate + ATP = (2S)-2-[5-amino-1-(5-phospho-beta-D-ribosyl)imidazole-4-carboxamido]succinate + ADP + phosphate + 2 H(+) [RHEA:22628]
Step 2 of 2: adenylosuccinate lyase (EC 4.3.2.2). Genes: JI744_06975 (A0A8J7MPW2)
  (2S)-2-[5-amino-1-(5-phospho-beta-D-ribosyl)imidazole-4-carboxamido]succinate = 5-amino-1-(5-phospho-beta-D-ribosyl)imidazole-4-carboxamide + fumarate [RHEA:23920]
  N(6)-(1,2-dicarboxyethyl)-AMP = fumarate + AMP [RHEA:16853]

Sub-pathway: formate from 10-formyl-5,6,7,8-tetrahydrofolate
Step 1 of 1: formyltetrahydrofolate deformylase (EC 3.5.1.10). Genes: purU (JI744_04335, A0A8J7MN77), purU (JI744_15270, A0A8J7MX80)
  (6R)-10-formyltetrahydrofolate + H2O = (6S)-5,6,7,8-tetrahydrofolate + formate + H(+) [RHEA:19833]
